One subsystem of EMBL GEMs Bosea vaviloviae SD260, a genome-scale metabolic model of Bosea vaviloviae SD260: 7 reactions and 5 genes.
The model file names no subsystems; reactions are grouped by the subsystem or pathway that their identifiers have in BiGG, VMH, KEGG or MetaCyc, so a group may be only a fragment of its pathway.

reaction | equation | compartment | EC | gene rule | PMID
Acyl Carrier Protein Synthase | CoA + H2O -> 2 H+ + Pantetheine 4'-phosphate + Adenosine 3',5'-bisphosphate | cytosol | 3.6.1.- | WP_054209789.1 | -
Hydroxymethylpyrimidine kinase (CTP) | 4-Amino-5-hydroxymethyl-2-methylpyrimidine + CTP -> 4-Amino-2-methyl-5-phosphomethylpyrimidine + CDP + H+ | cytosol | - | WP_054209288.1 | -
Hydroxymethylpyrimidine kinase (UTP) | 4-Amino-5-hydroxymethyl-2-methylpyrimidine + UTP -> 4-Amino-2-methyl-5-phosphomethylpyrimidine + H+ + UDP | cytosol | - | WP_054209288.1 | -
Hydroxymethylpyrimidine kinase (GTP) | 4-Amino-5-hydroxymethyl-2-methylpyrimidine + GTP -> 4-Amino-2-methyl-5-phosphomethylpyrimidine + GDP + H+ | cytosol | - | WP_054209288.1 | -
Phosphopantothenate-cysteine ligase | D-4'-Phosphopantothenate + CTP + L-Cysteine -> N-((R)-4-Phosphopantothenoyl)-L-cysteine + CDP + H+ + Phosphate | cytosol | 6.3.2.5 | WP_054210341.1 | -
Oxygen Independent coproporphyrinogen-III oxidase | 2 S-Adenosyl-L-methionine + Coproporphyrinogen III + 2 NADPH + 2 Ferredoxin (oxidized form 4:2) -> 2 CO2 + 2 5'-Deoxyadenosine + 2 H+ + 2 L-Methionine + 2 NADP+ + Protoporphyrinogen IX + 2 Ferredoxin (reduced form 4:2) | cytosol | - | WP_054210499.1 | -
2C-methyl-D-erythritol 2,4 cyclodiphosphate dehydratase | 2-C-methyl-D-erythritol 2,4-cyclodiphosphate + H+ + Ferredoxin (reduced form 4:2) -> 1-hydroxy-2-methyl-2-(E)-butenyl 4-diphosphate + H2O + Ferredoxin (oxidized form 4:2) | cytosol | - | WP_054208565.1 | -

Subsystem: Vitamins and Cofactor Biosynthesis